POU6F2: predicted functional interactions
Reactome functional interaction network. Organism: Homo sapiens.

- POU6F2 has a predicted functional interaction (classifier score) with EBF1 (0.91), GMEB2 (0.91), HIVEP1 (0.91), HOXA6 (0.89), HOXC5 (0.97), HOXC8 (0.96), ISX (0.95), L3MBTL2 (0.91), MLLT10 (0.91), POU6F1 (0.91), THAP1 (0.91), TLX2 (0.91), VAX2 (0.93), VEZF1 (0.91), ZBTB24 (0.91), ZFHX2 (0.93), ZFP1 (0.91), ZIM2 (0.91), ZNF319 (0.91), ZNF34 (0.91), ZNF410 (0.91), ZNF574 (0.91).